Response to Drought

Organism: Physcomitrella patens
Source: Plant Reactome R-PPA-9623744

Inferred computationally, by protein orthology, from the curated rice pathway; names of forms and residue numbers follow that pathway's proteins.

Part of: Responses to stimuli: abiotic stimuli and stresses
Contains the pathways:
- HSFA7/ HSFA6B-regulatory network-induced by drought and ABA.
- Abscisic acid (ABA) mediated signaling

Genes (sub-pathways included) (6): LOC112282413, LOC112282596, LOC112283749, LOC112284037, LOC112284218, LOC112288133